Triacylglycerol biosynthesis in Marinobacter vinifirmus

Class: Glycerolipid metabolism. Proteins placed by automatic annotation (unreviewed entries).

Member: diacylglycerol O-acyltransferase (EC 2.3.1.20). Genes: B9Q17_06195 (A0A7Z1DRA4), B9Q17_07955 (A0A7Z1DSF2), B9Q17_00635 (A0A7Z1DVH5), B9Q17_08810 (A0A7Z1DXT2), B9Q17_13935 (A0A7Z1INL3)
  an acyl-CoA + a 1,2-diacyl-sn-glycerol = a triacyl-sn-glycerol + CoA [RHEA:10868]
